Target: Get4
Organism: Mus musculus (translated from human by orthology)
Evidence: text mining, prediction, high-throughput screens or automatic expansion of pathway diagrams; not curated as such by hand
Identifier: Q9D1H7
Protein name: Golgi to ER traffic protein 4 homolog

Text-mined or predicted regulation:
Fos (Protein c-Fos) regulates transcription of Get4 [ENCODE-proximal, PAZAR, DoRothEA confidence D; PMID 20139302]
Transcription factors without a cited paper, each regulates transcription of Get4: Atf3, E2f6, Max, Myc, Nfe2, Usf1 [ENCODE-proximal]; Clock [JASPAR, ReMap, DoRothEA confidence C]; E2f4, Egr1, Ets1, Stat1, Tfap2c [PAZAR, DoRothEA confidence D]; Esr1, Foxa1 [ENCODE-proximal, PAZAR, DoRothEA confidence D]; Irf9, Mbd2, Mnt, Nr1h2, Thap1, Zbtb33, Zhx2 [ReMap, DoRothEA confidence D]; Usf2 [ENCODE-proximal, HOCOMOCO, ReMap, DoRothEA confidence C]